One subsystem of EMBL GEMs Salipiger mucosus DSM 16094, a genome-scale metabolic model of Salipiger mucosus DSM 16094: 11 reactions and 13 genes.
The model file names no subsystems; reactions are grouped by the subsystem or pathway that their identifiers have in BiGG, VMH, KEGG or MetaCyc, so a group may be only a fragment of its pathway.

- Acetate + ATP ⇌ Acetyl phosphate + ADP in the cytosol. Acetate kinase (EC 2.7.2.15), encoded by WP_020041910.1.
- Acetyl-CoA + Phosphate ⇌ Acetyl phosphate + Coenzyme A in the cytosol. Phosphotransacetylase (EC 2.3.1.8), encoded by WP_020040509.1.
- Acetate + ATP + Coenzyme A → Acetyl-CoA + AMP + Diphosphate in the cytosol. Acetyl-CoA synthetase (EC 6.2.1.1), encoded by WP_020042968.1 or WP_021119760.1 or WP_021119885.1 or (WP_020040264.1 and WP_020042968.1).
- Acetaldehyde + Coenzyme A + Nicotinamide adenine dinucleotide ⇌ Acetyl-CoA + H+ + Nicotinamide adenine dinucleotide - reduced in the cytosol. Acetaldehyde dehydrogenase (acetylating) (EC 1.2.1.10), encoded by WP_020042055.1.
- Acetyl-CoA + 2 H+ + 2 Nicotinamide adenine dinucleotide - reduced → Coenzyme A + Ethanol + 2 Nicotinamide adenine dinucleotide in the cytosol. Acetaldehyde dehydrogenase, encoded by WP_020042055.1.
- Ethanol + Nicotinamide adenine dinucleotide ⇌ Acetaldehyde + H+ + Nicotinamide adenine dinucleotide - reduced in the cytosol. Alcohol dehydrogenase (ethanol) (EC 1.1.1.71), encoded by WP_020039914.1 or WP_020041684.1 or WP_020042055.1 or WP_020043015.1 or WP_037371082.1.
- Acetaldehyde + H+ + Nicotinamide adenine dinucleotide - reduced → Ethanol + Nicotinamide adenine dinucleotide in the cytosol. Alcohol dehydrogenase  reverse rxn  acetaldehyde   ethanol (EC 1.1.1.71), encoded by WP_020041684.1 or WP_020042054.1 or WP_020042055.1 or WP_037371082.1.
- L-Lactate ⇌ D-Lactate in the cytosol. Lactate racemase (EC 5.1.2.1), no gene assigned.
- D-Lactate + Nicotinamide adenine dinucleotide ⇌ H+ + Nicotinamide adenine dinucleotide - reduced + Pyruvate in the cytosol. D-lactate dehydrogenase (EC 1.1.1.28), no gene assigned.
- Reduced glutathione + D-Lactaldehyde + Nicotinamide adenine dinucleotide ⇌ H+ + (R)-S-Lactoylglutathione + Nicotinamide adenine dinucleotide - reduced in the cytosol. D-Lactaldehyde NAD+ oxidoreductase (glutathione-formylating), encoded by WP_020039914.1.
- H+ + Oxaloacetate → CO2 + Pyruvate in the cytosol. Oxaloacetate decarboxylase (EC 4.1.1.3), encoded by WP_020038739.1.

Genes: WP_020042055.1, WP_020041910.1, WP_020042968.1, WP_021119760.1, WP_021119885.1, WP_020040264.1, WP_020041684.1, WP_020042054.1, WP_037371082.1, WP_020039914.1, WP_020043015.1, WP_020038739.1, WP_020040509.1

Subsystem: Pyruvate metabolism